# Carbon fixation pathways in prokaryotes - Comamonas thiooxydans
KEGG pathway ctt00720
Organism: Comamonas thiooxydans (Prokaryotes > Bacteria > Betaproteobacteria > Comamonas)
Derived from the reference map by orthology, which does not show that the pathway is active here.
Class: Metabolism > Energy metabolism

Phosphate acetyltransferase-acetate kinase pathway, acetyl-CoA => acetate (module M00579, complete in this genome):
1. Acetyl-CoA <=> Acetyl phosphate. Acetyl-CoA + Orthophosphate <=> CoA + Acetyl phosphate (R00230, EC 2.3.1.8). Catalysed by phosphate acetyltransferase: CtCNB1_3189.
2. Acetyl phosphate <=> Acetate. ATP + Acetate <=> ADP + Acetyl phosphate (R00315, EC 2.7.2.1). Catalysed by acetate kinase: CtCNB1_3188.

Reductive citrate cycle (Arnon-Buchanan cycle) (module M00173, partly present):
1. Acetyl-CoA => Pyruvate. Reaction R01196 or R10866. No gene is listed for this step.
2. Pyruvate => Phosphoenolpyruvate. ATP + Pyruvate + H2O <=> AMP + Phosphoenolpyruvate + Orthophosphate (R00199, EC 2.7.9.2). Catalysed by pyruvate, water dikinase: CtCNB1_1187.
3. Phosphoenolpyruvate => Oxaloacetate. Orthophosphate + Oxaloacetate <=> H2O + Phosphoenolpyruvate + CO2 (R00345, EC 4.1.1.31). Catalysed by phosphoenolpyruvate carboxylase: CtCNB1_3531.
4. Oxaloacetate => (S)-Malate. (S)-Malate + NAD+ <=> Oxaloacetate + NADH + H+ (R00342, EC 1.1.1.37). Catalysed by malate dehydrogenase: CtCNB1_3388.
5. (S)-Malate <=> Fumarate. (S)-Malate <=> Fumarate + H2O (R01082, EC 4.2.1.2). Catalysed by fumarate hydratase, class I: CtCNB1_1380; fumarate hydratase, class II: CtCNB1_1382.
6. Fumarate <=> Succinate. Quinone + Succinate <=> Hydroquinone + Fumarate (R02164, EC 1.3.5.1). Catalysed by succinate dehydrogenase flavoprotein subunit: CtCNB1_3392; succinate dehydrogenase iron-sulfur subunit: CtCNB1_3393; succinate dehydrogenase cytochrome b subunit: CtCNB1_3390; succinate dehydrogenase membrane anchor subunit: CtCNB1_3391.
7. Succinate => Succinyl-CoA. ATP + Succinate + CoA <=> ADP + Orthophosphate + Succinyl-CoA (R00405, EC 6.2.1.5). Catalysed by succinyl-CoA synthetase alpha subunit: CtCNB1_4774; succinyl-CoA synthetase beta subunit: CtCNB1_4775.
8. Succinyl-CoA => 2-Oxoglutarate. Reaction R01197. No gene is listed for this step.
9. 2-Oxoglutarate => Isocitrate. Isocitrate + NADP+ <=> 2-Oxoglutarate + CO2 + NADPH + H+ (R00267, EC 1.1.1.42). Catalysed by isocitrate dehydrogenase: CtCNB1_2811, CtCNB1_2815.
10. Isocitrate => cis-Aconitate. Isocitrate <=> cis-Aconitate + H2O (R01900, EC 4.2.1.3). Catalysed by aconitate hydratase: CtCNB1_3356, CtCNB1_3357; aconitate hydratase 2 / 2-methylisocitrate dehydratase: CtCNB1_3384.
11. cis-Aconitate => Citrate. Citrate <=> cis-Aconitate + H2O (R01325, EC 4.2.1.3). Catalysed by aconitate hydratase: CtCNB1_3356, CtCNB1_3357; aconitate hydratase 2 / 2-methylisocitrate dehydratase: CtCNB1_3384.
12. Citrate => (3S)-Citryl-CoA. Reaction R01322. No gene is listed for this step.
13. (3S)-Citryl-CoA => Oxaloacetate + Acetyl-CoA. Reaction R00354. No gene is listed for this step.

Further reactions:
- Acetyl-CoA => Malonyl-CoA. ATP + Acetyl-CoA + HCO3- <=> ADP + Orthophosphate + Malonyl-CoA (R00742, EC 6.4.1.2). Catalysed by acetyl-CoA carboxylase, biotin carboxylase subunit: CtCNB1_4088; acetyl-CoA carboxylase carboxyl transferase subunit alpha: CtCNB1_1204; acetyl-CoA carboxylase carboxyl transferase subunit beta: CtCNB1_0998; acetyl-CoA carboxylase biotin carboxyl carrier protein: CtCNB1_4089.
- (R)-Methylmalonyl-CoA <=> Succinyl-CoA (R00833, EC 5.4.99.2). Catalysed by methylmalonyl-CoA mutase: CtCNB1_2326.
- 3-Methylfumaryl-CoA => (3S)-Citramalyl-CoA. 3-Methylfumaryl-CoA + H2O <=> (3S)-Citramalyl-CoA (R09282, EC 4.2.1.153). Catalysed by 3-methylfumaryl-CoA hydratase: CtCNB1_0220.
- Acetoacetyl-CoA => Acetyl-CoA. 2 Acetyl-CoA <=> CoA + Acetoacetyl-CoA (R00238, EC 2.3.1.9). Catalysed by acetyl-CoA C-acetyltransferase: CtCNB1_0030, CtCNB1_0487, CtCNB1_1296, CtCNB1_2056, CtCNB1_2351.
- 10-Formyltetrahydrofolate => 5,10-Methenyltetrahydrofolate. 5,10-Methenyltetrahydrofolate + H2O <=> 10-Formyltetrahydrofolate + H+ (R01655, EC 3.5.4.9). Catalysed by methylenetetrahydrofolate dehydrogenase (NADP+) / methenyltetrahydrofolate cyclohydrolase: CtCNB1_2244.
- 5,10-Methenyltetrahydrofolate => 5,10-Methylenetetrahydrofolate. 5,10-Methylenetetrahydrofolate + NADP+ <=> 5,10-Methenyltetrahydrofolate + NADPH (R01220, EC 1.5.1.5). Catalysed by methylenetetrahydrofolate dehydrogenase (NADP+) / methenyltetrahydrofolate cyclohydrolase: CtCNB1_2244.
- 5,10-Methylenetetrahydrofolate => 5-Methyltetrahydrofolate. 5-Methyltetrahydrofolate + NAD+ <=> 5,10-Methylenetetrahydrofolate + NADH + H+ (R07168, EC 1.5.1.54). Catalysed by methylenetetrahydrofolate reductase (NADH): CtCNB1_0537.
- Acetate => Acetyl-CoA. ATP + Acetate + CoA <=> AMP + Diphosphate + Acetyl-CoA (R00235, EC 6.2.1.1). Catalysed by acetyl-CoA synthetase: CtCNB1_1397.

Modules complete in this genome:
- Phosphate acetyltransferase-acetate kinase pathway, acetyl-CoA => acetate (M00579)
